A KEGG organism pathway
Organism: Gloeothece citriformis (Prokaryotes > Bacteria > Cyanobacteriota > Gloeothece)
The steps and any description are KEGG's general ones. This genome's genes are matched to them by orthology.

[Reaction sequence 1 (genes listed for only part of it)]
Step 1: GTP => 2,5-Diamino-6-(5-phospho-D-ribosylamino)pyrimidin-4(3H)-one. GTP + 4 H2O <=> Formate + 2,5-Diamino-6-(5-phospho-D-ribosylamino)pyrimidin-4(3H)-one + 2 Orthophosphate (R00425, EC 3.5.4.25). Catalysed by 3,4-dihydroxy 2-butanone 4-phosphate synthase / GTP cyclohydrolase II: PCC7424_1963.
Step 2: 2,5-Diamino-6-(5-phospho-D-ribosylamino)pyrimidin-4(3H)-one => 5-Amino-6-(5'-phosphoribosylamino)uracil. 2,5-Diamino-6-(5-phospho-D-ribosylamino)pyrimidin-4(3H)-one + H2O <=> 5-Amino-6-(5'-phosphoribosylamino)uracil + Ammonia (R03459, EC 3.5.4.26). Catalysed by diaminohydroxyphosphoribosylaminopyrimidine deaminase / 5-amino-6-(5-phosphoribosylamino)uracil reductase: PCC7424_0498.
Step 3: 5-Amino-6-(5'-phosphoribosylamino)uracil => 5-Amino-6-(5'-phospho-D-ribitylamino)uracil. 5-Amino-6-(5'-phospho-D-ribitylamino)uracil + NADP+ <=> 5-Amino-6-(5'-phosphoribosylamino)uracil + NADPH + H+ (R03458, EC 1.1.1.193). Catalysed by diaminohydroxyphosphoribosylaminopyrimidine deaminase / 5-amino-6-(5-phosphoribosylamino)uracil reductase: PCC7424_0498.
Step 4: 5-Amino-6-(5'-phospho-D-ribitylamino)uracil => 5-Amino-6-(1-D-ribitylamino)uracil. Reaction R07280. No gene is listed for this step.
Step 5: New starting compound: D-Ribulose 5-phosphate => L-3,4-Dihydroxybutan-2-one 4-phosphate. D-Ribulose 5-phosphate <=> L-3,4-Dihydroxybutan-2-one 4-phosphate + Formate (R07281, EC 4.1.99.12). Catalysed by 3,4-dihydroxy 2-butanone 4-phosphate synthase / GTP cyclohydrolase II: PCC7424_1963.
Step 6: 5-Amino-6-(1-D-ribitylamino)uracil + L-3,4-Dihydroxybutan-2-one 4-phosphate => 6,7-Dimethyl-8-(D-ribityl)lumazine. 5-Amino-6-(1-D-ribitylamino)uracil + L-3,4-Dihydroxybutan-2-one 4-phosphate <=> 6,7-Dimethyl-8-(D-ribityl)lumazine + 2 H2O + Orthophosphate (R04457, EC 2.5.1.78). Catalysed by 6,7-dimethyl-8-ribityllumazine synthase: PCC7424_3262.
Step 7: 6,7-Dimethyl-8-(D-ribityl)lumazine => Riboflavin. 2 6,7-Dimethyl-8-(D-ribityl)lumazine <=> Riboflavin + 5-Amino-6-(1-D-ribitylamino)uracil (R00066, EC 2.5.1.9). Catalysed by riboflavin synthase: PCC7424_0243, PCC7424_3587.
Step 8: Riboflavin => FMN. ATP + Riboflavin <=> ADP + FMN (R00549, EC 2.7.1.26). Catalysed by riboflavin kinase / FMN adenylyltransferase: PCC7424_4028.
Step 9: FMN => FAD. ATP + FMN <=> Diphosphate + FAD (R00161, EC 2.7.7.2). Catalysed by riboflavin kinase / FMN adenylyltransferase: PCC7424_4028.

[Further reactions]
Dimethylallyl phosphate + Reduced FMN => Prenylated FMNH2. Dimethylallyl phosphate + Reduced FMN <=> Prenylated FMNH2 + Orthophosphate (R11225, EC 2.5.1.129). Catalysed by flavin prenyltransferase: PCC7424_2039.
Dimethylallyl diphosphate => Dimethylallyl phosphate. Dimethylallyl diphosphate + H2O <=> Dimethylallyl phosphate + Orthophosphate (R12896, EC 3.6.1.-). Catalysed by ADP-ribose diphosphatase: PCC7424_0076, PCC7424_3586.

This pathway is Riboflavin metabolism - Gloeothece citriformis.
KEGG pathway cyc00740
Class: Metabolism > Metabolism of cofactors and vitamins
